L-leucine degradation in Kwoniella heveanensis BCC8398

Class: Amino-acid degradation. Proteins placed by automatic annotation (unreviewed entries).

Sub-pathway: (S)-3-hydroxy-3-methylglutaryl-CoA from 3-isovaleryl-CoA
Step 2 of 3: methylcrotonoyl-CoA carboxylase (EC 6.4.1.4). Genes: I316_03700 (A0A1B9GUG8)
  3-methylbut-2-enoyl-CoA + hydrogencarbonate + ATP = 3-methyl-(2E)-glutaconyl-CoA + ADP + phosphate + H(+) [RHEA:13589]
